A KEGG organism pathway
Organism: Rhodovulum sulfidophilum (Prokaryotes > Bacteria > Alphaproteobacteria > Rhodovulum)
Derived from the reference map by orthology, which does not show that the pathway is active here.

Reaction sequence 1 (genes listed for only part of it):
1. Malonyl-[acyl-carrier protein] => Malonyl-[acp] methyl ester. Reaction R09543. No gene is listed for this step.
2. Malonyl-[acp] methyl ester => 3-Ketoglutaryl-[acp] methyl ester. Malonyl-[acp] methyl ester + Malonyl-[acyl-carrier protein] <=> 3-Ketoglutaryl-[acp] methyl ester + CO2 + Acyl-carrier protein (R10115, EC 2.3.1.179, 2.3.1.41). Catalysed by 3-oxoacyl-[acyl-carrier-protein] synthase I: fabB (NHU_01051); 3-oxoacyl-[acyl-carrier-protein] synthase II: NHU_02929.
3. 3-Ketoglutaryl-[acp] methyl ester => 3-Hydroxyglutaryl-[acp] methyl ester. 3-Ketoglutaryl-[acp] methyl ester + NADPH + H+ <=> 3-Hydroxyglutaryl-[acp] methyl ester + NADP+ (R10116, EC 1.1.1.100). Catalysed by 3-oxoacyl-[acyl-carrier protein] reductase: NHU_01371, fabG (NHU_02322), NHU_04399, fabG (NHU_04405).
4. 3-Hydroxyglutaryl-[acp] methyl ester => Enoylglutaryl-[acp] methyl ester. 3-Hydroxyglutaryl-[acp] methyl ester <=> Enoylglutaryl-[acp] methyl ester + H2O (R10117, EC 4.2.1.59). Catalysed by 3-hydroxyacyl-[acyl-carrier-protein] dehydratase: fabZ (NHU_02084).
5. Enoylglutaryl-[acp] methyl ester => Glutaryl-[acp] methyl ester. Enoylglutaryl-[acp] methyl ester + NADPH + H+ <=> Glutaryl-[acp] methyl ester + NADP+ (R10118, EC 1.3.1.10). Catalysed by enoyl-[acyl-carrier protein] reductase I: NHU_01050, fabI2 (NHU_02694), fabI (NHU_02772).
6. Glutaryl-[acp] methyl ester => 3-Ketopimeloyl-[acp] methyl ester. Glutaryl-[acp] methyl ester + Malonyl-[acyl-carrier protein] <=> 3-Ketopimeloyl-[acp] methyl ester + CO2 + Acyl-carrier protein (R10119, EC 2.3.1.179, 2.3.1.41). Catalysed by 3-oxoacyl-[acyl-carrier-protein] synthase I: fabB; 3-oxoacyl-[acyl-carrier-protein] synthase II: NHU_02929.
7. 3-Ketopimeloyl-[acp] methyl ester => 3-Hydroxypimeloyl-[acp] methyl ester. 3-Ketopimeloyl-[acp] methyl ester + NADPH + H+ <=> 3-Hydroxypimeloyl-[acp] methyl ester + NADP+ (R10120, EC 1.1.1.100). Catalysed by 3-oxoacyl-[acyl-carrier protein] reductase: NHU_01371, fabG, NHU_04399.
8. 3-Hydroxypimeloyl-[acp] methyl ester => Enoylpimeloyl-[acp] methyl ester. 3-Hydroxypimeloyl-[acp] methyl ester <=> Enoylpimeloyl-[acp] methyl ester + H2O (R10121, EC 4.2.1.59). Catalysed by 3-hydroxyacyl-[acyl-carrier-protein] dehydratase: fabZ.
9. Enoylpimeloyl-[acp] methyl ester => Pimeloyl-[acyl-carrier protein] methyl ester. Enoylpimeloyl-[acp] methyl ester + NADPH + H+ <=> Pimeloyl-[acyl-carrier protein] methyl ester + NADP+ (R10122, EC 1.3.1.10). Catalysed by enoyl-[acyl-carrier protein] reductase I: NHU_01050, fabI2, fabI.
10. Pimeloyl-[acyl-carrier protein] methyl ester => Pimeloyl-[acyl-carrier protein]. Reaction R09725. No gene is listed for this step.

Further reactions:
Pimeloyl-[acyl-carrier protein] => 8-Amino-7-oxononanoate. Pimeloyl-[acyl-carrier protein] + L-Alanine <=> 8-Amino-7-oxononanoate + Acyl-carrier protein + CO2 (R10124, EC 2.3.1.47). Catalysed by 8-amino-7-oxononanoate synthase: NHU_00598.
Pimeloyl-CoA => 8-Amino-7-oxononanoate. Pimeloyl-CoA + L-Alanine <=> 8-Amino-7-oxononanoate + CoA + CO2 (R03210, EC 2.3.1.47). Catalysed by 8-amino-7-oxononanoate synthase: NHU_00598.
Biotin => Biotinyl-5'-AMP. ATP + Biotin <=> Diphosphate + Biotinyl-5'-AMP (R01074, EC 6.3.4.15). Catalysed by BirA family transcriptional regulator, biotin operon repressor / biotin---[acetyl-CoA-carboxylase] ligase: NHU_01360.
Biotinyl-5'-AMP => Holo-[carboxylase]. Biotinyl-5'-AMP + Apo-[carboxylase] <=> AMP + Holo-[carboxylase] (R05145, EC 6.3.4.15). Catalysed by BirA family transcriptional regulator, biotin operon repressor / biotin---[acetyl-CoA-carboxylase] ligase: NHU_01360.

This pathway is Biotin metabolism - Rhodovulum sulfidophilum.
KEGG pathway rsu00780
Class: Metabolism > Metabolism of cofactors and vitamins

Biotin (vitamin H or vitamin B7) is the essential cofactor of biotin-dependent carboxylases, such as pyruvate carboxylase and acetyl-CoA carboxylase. Mammals cannot synthesize biotin, while in bacteria, fungi, and plants it is synthesized from pimelate thioester through different pathways. In E. coli and many organisms, pimelate thioester is derived from malonyl-ACP. The pathway starts with the methylation to malonyl-ACP methyl ester, followed by the fatty acid chain elongation cycle to form pimeloyl-ACP methyl ester, which is then demethylated to form pimeloyl-ACP. Pimeloyl-ACP is converted to biotin through the final four steps in the biotin bicyclic ring assembly, which are conserved among biotin-producing organisms. In B. subtilis, biotin is derived from pimeloyl-ACP formed by oxidative cleavage of long-chain acyl-ACPs. Some bacteria synthesize biotin from pimeloyl-CoA derived from pimelate. Biotin is covalently attached to biotin-dependent carboxylase by biotin protein ligase, also known as holocarboxylase synthase in mammals, to form an active holocarboxylase. After degradation of the biotinylated carboxylase into biocytin, it is further degraded by biotinidase to release free biotin, which is recycled in holocarboxylase synthesis. Biotin is catabolized by beta-oxidation of the valeric acid side chain or oxidation of sulfur in the heterocyclic ring.
